Spermidine biosynthesis in Corallococcus terminator

Class: Amine and polyamine biosynthesis. Proteins placed by automatic annotation (unreviewed entries).

Sub-pathway: spermidine from putrescine
Step 1 of 1: spermidine synthase (EC 2.5.1.16). Genes: speE (D7V88_11540, A0A3A8J329)
  S-adenosyl 3-(methylsulfanyl)propylamine + putrescine = S-methyl-5'-thioadenosine + spermidine + H(+) [RHEA:12721]
